Organism: Desulfatibacillum aliphaticivorans. Proteins placed by automatic annotation (unreviewed entries).

Sub-pathway: CoA from (R)-pantothenate
Step 3 of 5: phosphopantothenoylcysteine decarboxylase (EC 4.1.1.36); phosphopantothenate--cysteine ligase (CTP) (EC 6.3.2.5). Genes: coaBC (Dalk_4408, B8FNB8)
  N-[(R)-4-phosphopantothenoyl]-L-cysteine + H(+) = (R)-4'-phosphopantetheine + CO2 [RHEA:16793]
  (R)-4'-phosphopantothenate + L-cysteine + CTP = N-[(R)-4-phosphopantothenoyl]-L-cysteine + CMP + diphosphate + H(+) [RHEA:19397]
Step 5 of 5: dephospho-CoA kinase (EC 2.7.1.24). Genes: coaE (Dalk_4876, B8FDC1)
  3'-dephospho-CoA + ATP = ADP + CoA + H(+) [RHEA:18245]

Pathway: coenzyme A biosynthesis (cofactor biosynthesis) in Desulfatibacillum aliphaticivorans.
